Organism: Entamoeba histolytica HM-1:IMSS. Proteins placed by automatic annotation (unreviewed entries).

Member: 2-(3-amino-3-carboxypropyl)histidine synthase (EC 2.5.1.108). Genes: EHI_199050 (C4LWV1)
  L-histidyl-[translation elongation factor 2] + S-adenosyl-L-methionine = 2-[(3S)-amino-3-carboxypropyl]-L-histidyl-[translation elongation factor 2] + S-methyl-5'-thioadenosine + H(+) [RHEA:36783]

Pathway: peptidyl-diphthamide biosynthesis (protein modification) in Entamoeba histolytica HM-1:IMSS.
